Organism: Stakelama tenebrarum. Proteins placed by automatic annotation (unreviewed entries).

Sub-pathway: glycine from L-serine
Step 1 of 1: glycine hydroxymethyltransferase (EC 2.1.2.1). Genes: glyA (G5C33_03445, A0A6G6Y266)
  (6R)-5,10-methylene-5,6,7,8-tetrahydrofolate + glycine + H2O = (6S)-5,6,7,8-tetrahydrofolate + L-serine [RHEA:15481]

Pathway: glycine biosynthesis (amino-acid biosynthesis) in Stakelama tenebrarum.
